EMBL GEMs Tetrasphaera elongata Lp2: 4 hydroxyphenylacetate catabolism
Organism: Tetrasphaera elongata Lp2
7 reactions and 2 genes.
The model file names no subsystems; reactions are grouped by the subsystem or pathway that their identifiers have in BiGG, VMH, KEGG or MetaCyc, so a group may be only a fragment of its pathway.

- FADH2 + O2 + 4-Hydroxyphenylacetate → FAD + H2O + 3-4-Dihydroxyphenylacetate in the cytosol. 4 hydroxyphenylacetate 3 monooxygenase FADH2 (EC 1.14.14.9), no gene assigned.
- O2 + 3-4-Dihydroxyphenylacetate → H+ + 2-Hydroxy-5-carboxymethylmuconate-Semialdehyde in the cytosol. 3 4 dihydroxyphenylacetate 2 3 dioxygenase (EC 1.13.11.15), no gene assigned.
- H2O + NAD+ + 2-Hydroxy-5-carboxymethylmuconate-Semialdehyde → 2 H+ + NADH + 5-Carboxymethyl-2-hydroxymuconate in the cytosol. 4 carboxy 2 hydroxymuconate 6 semialdehyde dehydrogenase (EC 1.2.1.60), no gene assigned.
- 5-Carboxymethyl-2-hydroxymuconate → 5-Carboxy-2-oxohept-3-enedioate in the cytosol. 5 carboxymethyl 2 hydroxymuconate delta isomerase (EC 5.3.3.10), no gene assigned.
- H+ + 5-Carboxy-2-oxohept-3-enedioate → CO2 + 2-Hydroxyhepta-2-4-dienedioate in the cytosol. 5 carboxy 2 oxohept 3 enedioate decarboxylation, encoded by WP_010850459.1.
- H2O + 2-Hydroxyhepta-2-4-dienedioate → 4-Hydroxy-2-ketopimelate in the cytosol. 2hh24dd hydratase, no gene assigned.
- 4-Hydroxy-2-ketopimelate → Pyruvate + Succinic semialdehyde in the cytosol. 4h2kpi Lyase (EC 4.1.2.52), encoded by WP_010849129.1.

Genes: WP_010849129.1, WP_010850459.1